Organism: Corynebacterium otitidis ATCC 51513. Proteins placed by automatic annotation (unreviewed entries).

Sub-pathway: isopentenyl diphosphate from 1-deoxy-D-xylulose 5-phosphate
Step 1 of 6: 1-deoxy-D-xylulose-5-phosphate reductoisomerase (EC 1.1.1.267). Genes: dxr (HMPREF9719_00118, I7LBH9)
  2-C-methyl-D-erythritol 4-phosphate + NADP(+) = 1-deoxy-D-xylulose 5-phosphate + NADPH + H(+) [RHEA:13717]
Step 2 of 6: 2-C-methyl-D-erythritol 4-phosphate cytidylyltransferase (EC 2.7.7.60). Genes: ispD (HMPREF9719_01316, I7LCB2)
  2-C-methyl-D-erythritol 4-phosphate + CTP + H(+) = 4-CDP-2-C-methyl-D-erythritol + diphosphate [RHEA:13429]
Step 3 of 6: 4-(cytidine 5'-diphospho)-2-C-methyl-D-erythritol kinase (EC 2.7.1.148). Genes: ispE (HMPREF9719_00410, I7KIE6)
  4-CDP-2-C-methyl-D-erythritol + ATP = 4-CDP-2-C-methyl-D-erythritol 2-phosphate + ADP + H(+) [RHEA:18437]
Step 4 of 6: 2-C-methyl-D-erythritol 2,4-cyclodiphosphate synthase (EC 4.6.1.12). Genes: ispF (HMPREF9719_01315, I7IXG3)
  4-CDP-2-C-methyl-D-erythritol 2-phosphate = 2-C-methyl-D-erythritol 2,4-cyclic diphosphate + CMP [RHEA:23864]
Step 5 of 6: (E)-4-hydroxy-3-methylbut-2-enyl-diphosphate synthase (flavodoxin) (EC 1.17.7.3). Genes: ispG (HMPREF9719_00116, K0YTW3)
  (2E)-4-hydroxy-3-methylbut-2-enyl diphosphate + oxidized [flavodoxin] + H2O + 2 H(+) = 2-C-methyl-D-erythritol 2,4-cyclic diphosphate + reduced [flavodoxin] [RHEA:43604]
Step 6 of 6: 4-hydroxy-3-methylbut-2-enyl diphosphate reductase (EC 1.17.7.4). Genes: ispH (HMPREF9719_00336, K0YHQ3)
  dimethylallyl diphosphate + 2 oxidized [2Fe-2S]-[ferredoxin] + H2O = (2E)-4-hydroxy-3-methylbut-2-enyl diphosphate + 2 reduced [2Fe-2S]-[ferredoxin] + 2 H(+) [RHEA:24825]
  isopentenyl diphosphate + 2 oxidized [2Fe-2S]-[ferredoxin] + H2O = (2E)-4-hydroxy-3-methylbut-2-enyl diphosphate + 2 reduced [2Fe-2S]-[ferredoxin] + 2 H(+) [RHEA:24488]

Pathway: isopentenyl diphosphate biosynthesis via DXP pathway (isoprenoid biosynthesis) in Corynebacterium otitidis ATCC 51513.
